# Protein modification > targeting peptide maturation > endomembrane system > SPC endoplasmic signal peptidase complex > component SPCs2

Organism: Cardamine hirsuta
Source: MapMan bin assignment (PLAZA 5.0)

Genes assigned to this bin (4):
CARHR134880, CARHR134890, CARHR253310, CARHR253320

Identifier: 18.11.1.1.3
Parent bin: Protein modification > targeting peptide maturation > endomembrane system > SPC endoplasmic signal peptidase complex
